EIF3J
Organism: Homo sapiens
Evidence: text mining, prediction, high-throughput screens or automatic expansion of pathway diagrams; not curated as such by hand
Identifier: O75822
Protein name: Eukaryotic translation initiation factor 3 subunit J

Text-mined or predicted regulation:
Transcription factors without a cited paper, each regulates transcription of EIF3J: CTCF, E2F4, EGR1, ESR1, GATA2, GATA3, TFAP2C [PAZAR, DoRothEA confidence D]; E2F1 [RegNetwork, TRED, DoRothEA confidence D]; ETS1 [JASPAR, PAZAR, DoRothEA confidence C]; FOS, FOXP1 [HOCOMOCO, PAZAR, DoRothEA confidence C]; ZNF639 [ReMap, DoRothEA confidence D]